Organism: Rathayibacter tanaceti. Proteins placed by automatic annotation (unreviewed entries).

Sub-pathway: L-valine from pyruvate
Step 1 of 4: acetolactate synthase (EC 2.2.1.6). Genes: ilvH (ACH61_00673, A0A166D7U7), ilvB (ACH61_00672, A0A166ID70)
  2 pyruvate + H(+) = (2S)-2-acetolactate + CO2 [RHEA:25249]
Step 2 of 4: ketol-acid reductoisomerase (NADP(+)) (EC 1.1.1.86); ketol-acid reductoisomerase [NAD(P)(+)] (EC 1.1.1.383). Genes: ilvC (ACH61_00674, A0A162GT05)
  (2R)-2,3-dihydroxy-3-methylbutanoate + NADP(+) = (2S)-2-acetolactate + NADPH + H(+) [RHEA:22068]
  (2R,3R)-2,3-dihydroxy-3-methylpentanoate + NADP(+) = (S)-2-ethyl-2-hydroxy-3-oxobutanoate + NADPH + H(+) [RHEA:13493]

Pathway: L-valine biosynthesis (amino-acid biosynthesis) in Rathayibacter tanaceti.
